L-rhamnose metabolism in Dickeya dadantii 3937

Class: Carbohydrate metabolism. Proteins placed by automatic annotation (unreviewed entries).

Member: L-rhamnose mutarotase (EC 5.1.3.32). Genes: yiiL (Dda3937_02873, E0SJ52)
  alpha-L-rhamnose = beta-L-rhamnose [RHEA:25584]
